Riboflavin metabolism - Streptomyces kordofanensis
KEGG pathway skor00740
Organism: Streptomyces kordofanensis (Prokaryotes > Bacteria > Actinomycetota > Streptomyces)
Projected from a reference pathway through KEGG orthologs, so not all of it need apply to this organism.
Only part of this genome's gene assignments is listed here.
Class: Metabolism > Metabolism of cofactors and vitamins

Reactions:
* 5-Amino-6-(1-D-ribitylamino)uracil + L-3,4-Dihydroxybutan-2-one 4-phosphate => 6,7-Dimethyl-8-(D-ribityl)lumazine. 5-Amino-6-(1-D-ribitylamino)uracil + L-3,4-Dihydroxybutan-2-one 4-phosphate <=> 6,7-Dimethyl-8-(D-ribityl)lumazine + 2 H2O + Orthophosphate (R04457, EC 2.5.1.78). Catalysed by 6,7-dimethyl-8-ribityllumazine synthase: ribH (LUW75_21420).
